One subsystem of AGORA2 Lactobacillus casei ERR2221303, a genome-scale metabolic model of Lactobacillus casei ERR2221303, version 2.01: 5 reactions and 5 genes.
Reactions are grouped by the subsystem they have in other AGORA2 strains.

1. arabinose-5-phosphate isomerase, EC 5.3.1.13
   D-ribulose 5-phosphate(2-) ⇌ D-Arabinose 5-phosphate  (cytoplasm)
   Genes: ERR2221303.contigs.RAST.CDS.1583

2. L-arabinitol:NADP oxidoreductase, EC 1.1.1.21
   L-arabinitol + NADP+ ⇌ L-arabinose + H+ + NADPH  (cytoplasm)
   Genes: ERR2221303.contigs.RAST.CDS.1372

3. 2-dehydro-3-deoxygluconokinase, EC 2.7.1.178, 2.7.1.45
   2-Dehydro-3-deoxy-D-gluconate + ATP → 2-Dehydro-3-deoxy-D-gluconate 6-phosphate + ADP + H+  (cytoplasm)
   Genes: ERR2221303.contigs.RAST.CDS.1588

4. L-ribulose-phosphate 4-epimerase, EC 5.1.3.4
   L-Ribulose 5-phosphate ⇌ D-xylulose 5-phosphate(2-)  (cytoplasm)
   Genes: ERR2221303.contigs.RAST.CDS.1615

5. xylose isomerase, EC 5.3.1.5
   aldehydo-D-xylose ⇌ D-xylulose  (cytoplasm)
   Genes: ERR2221303.contigs.RAST.CDS.463

Genes: ERR2221303.contigs.RAST.CDS.1583, ERR2221303.contigs.RAST.CDS.1372, ERR2221303.contigs.RAST.CDS.1588, ERR2221303.contigs.RAST.CDS.1615, ERR2221303.contigs.RAST.CDS.463

Subsystem: Pentose and glucuronate interconversions